Pathway: Oxidative phosphorylation - Leuconostoc suionicum
KEGG pathway lsu00190
Organism: Leuconostoc suionicum (Prokaryotes > Bacteria > Bacilli > Leuconostoc)
Projected from a reference pathway through KEGG orthologs, so not all of it need apply to this organism.
Class: Metabolism > Energy metabolism

Genes:
A6B45_02720: cytochrome D ubiquinol oxidase subunit I [K00425; EC 7.1.1.7]
A6B45_02725: cytochrome C oxidase assembly protein [K00426; EC 7.1.1.7]
A6B45_09005: F0F1 ATP synthase subunit alpha [K02111; EC 7.1.2.2, 7.2.2.1]
A6B45_08995: F0F1 ATP synthase subunit beta [K02112; EC 7.1.2.2, 7.2.2.1]
A6B45_09000: F0F1 ATP synthase subunit gamma [K02115]
A6B45_09010: F0F1 ATP synthase subunit delta [K02113]
A6B45_08990: F0F1 ATP synthase subunit epsilon [K02114]
A6B45_09025: F0F1 ATP synthase subunit A [K02108]
A6B45_09015: F0F1 ATP synthase subunit B [K02109]
A6B45_09020: F0F1 ATP synthase subunit C [K02110]
A6B45_06410: manganese-dependent inorganic pyrophosphatase [K15986; EC 3.6.1.1]
A6B45_01105: RNA degradosome polyphosphate kinase [K00937; EC 2.7.4.1]

Modules complete in this genome:
F-type ATPase, prokaryotes and chloroplasts (M00157)
